AGORA2 Eubacterium pyruvativorans KHPC4: Urea cycle
Organism: Eubacterium pyruvativorans KHPC4
4 reactions and 3 genes.

1. N-acetylglutamate synthase, EC 2.3.1.1
   Acetyl-CoA + L-glutamate -> N-acetyl-L-glutamate(2-) + Coenzyme A + proton  (cytosol)
   Genes: BM268_RS03295

2. N-acetyl-g-glutamyl-phosphate reductase, EC 1.2.1.38
   2-acetamido-5-oxopentanoate + Nicotinamide adenine dinucleotide phosphate + hydrogenphosphate <-> N-acetyl-L-gamma-glutamyl phosphate(3-) + proton + Nicotinamide adenine dinucleotide phosphate - reduced  (cytosol)
   Genes: BM268_RS03300

3. L-Glutamate 5-Semialdehyde Dehydratase (Spontaneous)
   L-Glutamate 5-semialdehyde -> 1-Pyrroline-5-carboxylate + Water + proton  (cytosol)

4. ornithine carbamoyltransferase, EC 2.1.3.3
   Carbamoyl phosphate + Ornithine <-> L-citrulline + proton + hydrogenphosphate  (cytosol)
   Genes: BM268_RS00680

Genes: BM268_RS03295, BM268_RS03300, BM268_RS00680